# Fructose and mannose metabolism - Sutterella wadsworthensis
KEGG pathway sws00051
Organism: Sutterella wadsworthensis (Prokaryotes > Bacteria > Betaproteobacteria > Sutterella)
Projected from a reference pathway through KEGG orthologs, so not all of it need apply to this organism.
Class: Metabolism > Carbohydrate metabolism

## Reactions
  D-Mannose 6-phosphate <=> D-Mannose 1-phosphate (R01818, EC 5.4.2.8). Catalysed by phosphomannomutase / phosphoglucomutase: I6J16_11385.
  D-Fructose 1,6-bisphosphate => D-Fructose 6-phosphate. D-Fructose 1,6-bisphosphate + H2O <=> D-Fructose 6-phosphate + Orthophosphate (R00762, EC 3.1.3.11). Catalysed by fructose-1,6-bisphosphatase I: I6J16_11870.
  D-Fructose 1,6-bisphosphate <=> D-Glyceraldehyde 3-phosphate. D-Fructose 1,6-bisphosphate <=> Glycerone phosphate + D-Glyceraldehyde 3-phosphate (R01068, EC 4.1.2.13). Catalysed by fructose-bisphosphate aldolase, class II: I6J16_11985.
  D-Glyceraldehyde 3-phosphate <=> Glycerone phosphate (R01015, EC 5.3.1.1). Catalysed by triosephosphate isomerase (TIM): I6J16_01100.
  D-Fructose 1-phosphate <=> Glycerone phosphate + D-Glyceraldehyde (R02568, EC 4.1.2.13). Catalysed by fructose-bisphosphate aldolase, class II: I6J16_11985.
  D-Mannose => D-Mannose 6-phosphate. Protein N(pi)-phospho-L-histidine + D-Mannose <=> Protein histidine + D-Mannose 6-phosphate (R02630, EC 2.7.1.191). Catalysed by mannose PTS system EIIA component: I6J16_10695.
  L-Fuculose 1-phosphate => (S)-Lactaldehyde + Glycerone phosphate. L-Fuculose 1-phosphate <=> Glycerone phosphate + (S)-Lactaldehyde (R02262, EC 4.1.2.17). Catalysed by L-fuculose-phosphate aldolase: I6J16_11230.
